RNA processing > pre-mRNA splicing > U12-type-intron-specific minor spliceosome > U11/U12 small nuclear ribonucleoprotein particle (snRNP)
Triticum aestivum, MapMan bin assignment (PLAZA 5.0)

Identifier: 16.2.4.2
Parent bin: RNA processing > pre-mRNA splicing > U12-type-intron-specific minor spliceosome
Child terms with annotated genes: RNA processing > pre-mRNA splicing > U12-type-intron-specific minor spliceosome > U11/U12 small nuclear ribonucleoprotein particle (snRNP) > protein factor (U11/U12-20K) (3); RNA processing > pre-mRNA splicing > U12-type-intron-specific minor spliceosome > U11/U12 small nuclear ribonucleoprotein particle (snRNP) > protein factor (U11/U12-25K) (8); RNA processing > pre-mRNA splicing > U12-type-intron-specific minor spliceosome > U11/U12 small nuclear ribonucleoprotein particle (snRNP) > RNA chaperone (U11/U12-31K) (1); RNA processing > pre-mRNA splicing > U12-type-intron-specific minor spliceosome > U11/U12 small nuclear ribonucleoprotein particle (snRNP) > protein factor (U11/U12-65K) (6)

RNA processing > pre-mRNA splicing > U12-type-intron-specific minor spliceosome > U11/U12 small nuclear ribonucleoprotein particle (snRNP) > protein factor (U11/U12-20K) (3):
LOC123060877, LOC123069542, LOC123078026

RNA processing > pre-mRNA splicing > U12-type-intron-specific minor spliceosome > U11/U12 small nuclear ribonucleoprotein particle (snRNP) > protein factor (U11/U12-25K) (8):
TraesCS2B03G1467900, LOC123191863, TraesCS2A03G0713900, LOC123046961, TraesCS6B03G0276700, TraesCS2B03G0611700, LOC123054791, LOC123190632

RNA processing > pre-mRNA splicing > U12-type-intron-specific minor spliceosome > U11/U12 small nuclear ribonucleoprotein particle (snRNP) > RNA chaperone (U11/U12-31K) (1):
LOC123104722

RNA processing > pre-mRNA splicing > U12-type-intron-specific minor spliceosome > U11/U12 small nuclear ribonucleoprotein particle (snRNP) > protein factor (U11/U12-65K) (6):
LOC123047475, LOC123122649, LOC123132065, LOC123136091, LOC123143605, LOC123181258
